# Cell division > meiotic recombination > meiotic double strand break processing > MRE11-RAD50-NBS1 (MRN) complex > component NBS1

Organism: Spirodela polyrhiza
Source: MapMan bin assignment (MapMan store resource 545)

Genes assigned to this bin (1):
- spipo1g0044400

Identifier: 13.3.3.1.3
Parent bin: Cell division > meiotic recombination > meiotic double strand break processing > MRE11-RAD50-NBS1 (MRN) complex
